# RNA processing > RNA 3'-end processing > mRNA polyadenylation > Cleavage and Polyadenylation Specificity Factor (CPSF) complex > nuclease component CPSF73-II

Organism: Phyllostachys edulis
Source: MapMan bin assignment (PLAZA 5.0)

Genes assigned to this bin (1):
- PH02Gene26041

Identifier: 16.3.1.2.4
Parent bin: RNA processing > RNA 3'-end processing > mRNA polyadenylation > Cleavage and Polyadenylation Specificity Factor (CPSF) complex
